Ribosome 50S subunit in Streptantibioticus cattleyicolor NRRL 8057 DSM 46488

Genome GCF_000237305.1 (Actinomycetota); 33 of 33 orthologous groups present.

- RplA, Ribosomal protein L1 (COG0081): SCAT_RS24990 (WP_014144283.1, 240 aa)
- RplB, Ribosomal protein L2 (COG0090): SCAT_RS25150 (WP_014144316.1, 278 aa)
- RplC, Ribosomal protein L3 (COG0087): SCAT_RS25135 (WP_014628214.1, 214 aa)
- RplD, Ribosomal protein L4 (COG0088): SCAT_RS25140 (WP_014144314.1, 216 aa)
- RplE, Ribosomal protein L5 (COG0094): SCAT_RS25195 (WP_014144325.1, 186 aa)
- RplF, Ribosomal protein L6P/L9E (COG0097): SCAT_RS25210 (WP_014144328.1, 179 aa)
- RplI, Ribosomal protein L9 (COG0359): SCAT_RS22960 (WP_014143882.1, 148 aa)
- RplJ, Ribosomal protein L10 (COG0244): SCAT_RS25000 (WP_014144285.1, 186 aa)
- RplK, Ribosomal protein L11 (COG0080): SCAT_RS24985 (WP_014144282.1, 144 aa)
- RplL, Ribosomal protein L7/L12 (COG0222): SCAT_RS25005 (WP_014144286.1, 128 aa)
- RplM, Ribosomal protein L13 (COG0102): SCAT_RS25305 (WP_014144346.1, 148 aa)
- RplN, Ribosomal protein L14 (COG0093): SCAT_RS25185 (WP_014144323.1, 122 aa)
- RplO, Ribosomal protein L15 (COG0200): SCAT_RS25230 (WP_014144332.1, 153 aa)
- RplP, Ribosomal protein L16/L10AE (COG0197): SCAT_RS25170 (WP_014144320.1, 139 aa)
- RplQ, Ribosomal protein L17 (COG0203): SCAT_RS25280 (WP_014144341.1, 163 aa)
- RplR, Ribosomal protein L18 (COG0256): SCAT_RS25215 (WP_014144329.1, 127 aa)
- RplS, Ribosomal protein L19 (COG0335): SCAT_RS29155 (WP_014145149.1, 116 aa)
- RplT, Ribosomal protein L20 (COG0292): SCAT_RS32780 (WP_014145909.1, 127 aa)
- RplU, Ribosomal protein L21 (COG0261): SCAT_RS15795 (WP_014142392.1, 106 aa)
- RplV, Ribosomal protein L22 (COG0091): SCAT_RS25160 (WP_014144318.1, 115 aa)
- RplW, Ribosomal protein L23 (COG0089): SCAT_RS25145 (WP_014144315.1, 108 aa)
- RplX, Ribosomal protein L24 (COG0198): SCAT_RS25190 (WP_014144324.1, 107 aa)
- RplY, Ribosomal protein L25 (general stress protein Ctc) (COG1825): SCAT_RS18115 (WP_014142879.1, 195 aa)
- RpmA, Ribosomal protein L27 (COG0211): SCAT_RS15790 (WP_014627658.1, 85 aa)
- RpmB, Ribosomal protein L28 (COG0227): SCAT_RS05270 (WP_014151571.1, 78 aa), SCAT_RS28960 (WP_014628431.1, 61 aa)
- RpmC, Ribosomal protein L29 (COG0255): SCAT_RS25175 (WP_014144321.1, 74 aa)
- RpmD, Ribosomal protein L30/L7E (COG1841): SCAT_RS25225 (WP_014144331.1, 60 aa)
- RpmE, Ribosomal protein L31 (COG0254): SCAT_RS00210 (WP_014150503.1, 84 aa), SCAT_RS27920 (WP_014144894.1, 74 aa)
- RpmF, Ribosomal protein L32 (COG0333): SCAT_RS29000 (WP_041824911.1, 57 aa)
- RpmG, Ribosomal protein L33 (COG0267): SCAT_RS00205 (WP_014150502.1, 54 aa), SCAT_RS24935 (WP_014144273.1, 54 aa)
- RpmH, Ribosomal protein L34 (COG0230): SCAT_RS22820 (WP_003956500.1, 45 aa)
- RpmI, Ribosomal protein L35 (COG0291): SCAT_RS32775 (WP_014145908.1, 64 aa)
- RpmJ, Ribosomal protein L36 (COG0257): SCAT_RS25255 (WP_003956441.1, 37 aa)
